XMP biosynthesis via salvage pathway in Mesorhizobium muleiense

Class: Purine metabolism. Proteins placed by automatic annotation (unreviewed entries).

Sub-pathway: XMP from xanthine
Step 1 of 1: xanthine phosphoribosyltransferase (EC 2.4.2.22); hypoxanthine phosphoribosyltransferase (EC 2.4.2.8). Genes: gpt (SAMN05428953_102399, A0A1G8LZ23)
  XMP + diphosphate = xanthine + 5-phospho-alpha-D-ribose 1-diphosphate [RHEA:10800]
  IMP + diphosphate = hypoxanthine + 5-phospho-alpha-D-ribose 1-diphosphate [RHEA:17973]
  GMP + diphosphate = guanine + 5-phospho-alpha-D-ribose 1-diphosphate [RHEA:25424]
